# Olfactory transduction - Lemur catta (Ring-tailed lemur) (part 2 of 2)
KEGG pathway lcat04740
Organism: Lemur catta (Ring-tailed lemur) (Eukaryotes > Animals > Mammals > Primates)
Projected from a reference pathway through KEGG orthologs, so not all of it need apply to this organism.

Genes
123639714: olfactory receptor [K04257]
123639716: olfactory receptor [K04257]
123639718: olfactory receptor [K04257]
123639719: olfactory receptor [K04257]
123639720: olfactory receptor [K04257]
123639721: olfactory receptor [K04257]
123639722: olfactory receptor [K04257]
123639723: olfactory receptor [K04257]
123639724: olfactory receptor [K04257]
123639752: olfactory receptor [K04257]
ANO2 (123640138): anoctamin-2 [K19497]
SLC8A3 (123640278): sodium/calcium exchanger 3 isoform X1 [K05849]
OR5BS1 (123640450): olfactory receptor [K04257]
123640452: olfactory receptor [K04257]
123640458: olfactory receptor [K04257]
123640477: olfactory receptor [K04257]
123640486: olfactory receptor [K04257]
123640498: olfactory receptor [K04257]
123640508: olfactory receptor [K04257]
123640519: olfactory receptor [K04257]
123640530: olfactory receptor [K04257]
123640545: olfactory receptor [K04257]
123640546: olfactory receptor [K04257]
123640547: olfactory receptor [K04257]
123640548: olfactory receptor [K04257]
123640550: olfactory receptor [K04257]
123640560: olfactory receptor [K04257]
123640571: olfactory receptor [K04257]
123640575: olfactory receptor [K04257]
123640581: olfactory receptor [K04257]
123640592: olfactory receptor [K04257]
123640609: olfactory receptor [K04257]
123640620: olfactory receptor [K04257]
123640623: olfactory receptor [K04257]
123640631: olfactory receptor [K04257]
123640644: olfactory receptor [K04257]
123640651: olfactory receptor [K04257]
123640663: olfactory receptor [K04257]
123640673: olfactory receptor [K04257]
123640686: olfactory receptor [K04257]
123640696: olfactory receptor [K04257]
123640706: olfactory receptor [K04257]
123640716: olfactory receptor [K04257]
123640725: olfactory receptor [K04257]
123640727: olfactory receptor [K04257]
123640739: olfactory receptor [K04257]
123640745: olfactory receptor [K04257]
123640752: olfactory receptor [K04257]
123640760: olfactory receptor [K04257]
123640767: olfactory receptor [K04257]
ARRB1 (123641024): beta-arrestin-1 isoform X1 [K04439]
123641029: olfactory receptor [K04257]
123641030: olfactory receptor [K04257]
PDE2A (123641072): cGMP-dependent 3',5'-cyclic phosphodiesterase isoform X1 [K18283; EC 3.1.4.17]
123641152: olfactory receptor [K04257]
123641154: olfactory receptor [K04257]
123641171: olfactory receptor [K04257]
123641172: olfactory receptor [K04257]
123641173: olfactory receptor [K04257]
123641174: olfactory receptor [K04257]
123641175: olfactory receptor [K04257]
123641177: olfactory receptor [K04257]
123641178: olfactory receptor [K04257]
123641179: olfactory receptor [K04257]
123641183: olfactory receptor [K04257]
123641211: olfactory receptor [K04257]
123641213: olfactory receptor [K04257]
123641216: olfactory receptor [K04257]
123641218: olfactory receptor [K04257]
123641219: olfactory receptor [K04257]
123641246: olfactory receptor [K04257]
123641247: olfactory receptor [K04257]
123641248: olfactory receptor [K04257]
123641459: olfactory receptor [K04257]
123641463: olfactory receptor [K04257]
123641548: olfactory receptor [K04257]
123641550: olfactory receptor [K04257]
123641551: olfactory receptor [K04257]
123641552: olfactory receptor [K04257]
123641553: olfactory receptor [K04257]
123641554: olfactory receptor [K04257]
123641555: olfactory receptor [K04257]
123641556: olfactory receptor [K04257]
123641557: olfactory receptor [K04257]
123641558: olfactory receptor [K04257]
123641559: olfactory receptor [K04257]
123641560: olfactory receptor [K04257]
123641561: olfactory receptor [K04257]
123641562: olfactory receptor [K04257]
123641563: olfactory receptor [K04257]
123641564: olfactory receptor [K04257]
123641569: olfactory receptor [K04257]
123641570: olfactory receptor [K04257]
123641571: olfactory receptor [K04257]
123641573: olfactory receptor [K04257]
123641574: olfactory receptor [K04257]
123641575: olfactory receptor [K04257]
123641576: olfactory receptor [K04257]
123641577: olfactory receptor [K04257]
123641578: olfactory receptor [K04257]
123641579: olfactory receptor [K04257]
123641580: olfactory receptor [K04257]
123641586: olfactory receptor [K04257]
123641587: olfactory receptor [K04257]
123641588: olfactory receptor [K04257]
123641589: olfactory receptor [K04257]
123641590: olfactory receptor [K04257]
123641592: olfactory receptor [K04257]
123641593: olfactory receptor [K04257]
123641594: olfactory receptor [K04257]
123641595: olfactory receptor [K04257]
123641596: olfactory receptor [K04257]
123641597: olfactory receptor [K04257]
123641598: olfactory receptor [K04257]
123641599: olfactory receptor [K04257]
123641600: olfactory receptor [K04257]
123641601: olfactory receptor [K04257]
123641602: olfactory receptor [K04257]
123641603: olfactory receptor [K04257]
123641606: olfactory receptor [K04257]
123641607: olfactory receptor [K04257]
123641609: olfactory receptor [K04257]
123641610: olfactory receptor [K04257]
123641611: olfactory receptor [K04257]
123641612: olfactory receptor [K04257]
123641613: olfactory receptor [K04257]
123641614: olfactory receptor [K04257]
123641615: olfactory receptor [K04257]
123641616: olfactory receptor [K04257]
123641617: olfactory receptor [K04257]
123641618: olfactory receptor [K04257]
123641620: olfactory receptor [K04257]
123641621: olfactory receptor [K04257]
123641622: olfactory receptor [K04257]
123641623: olfactory receptor [K04257]
123641632: olfactory receptor [K04257]
123641633: olfactory receptor [K04257]
123641634: olfactory receptor [K04257]
123641638: olfactory receptor [K04257]
123641641: olfactory receptor [K04257]
123641647: olfactory receptor [K04257]
123641649: olfactory receptor [K04257]
123641669: olfactory receptor [K04257]
123641678: olfactory receptor [K04257]
123641679: olfactory receptor [K04257]
123641756: olfactory receptor [K04257]
123641757: olfactory receptor [K04257]
123641764: olfactory receptor [K04257]
123641765: olfactory receptor [K04257]
123641766: olfactory receptor [K04257]
123641768: olfactory receptor [K04257]
123641769: olfactory receptor [K04257]
123641772: olfactory receptor [K04257]
123641773: olfactory receptor [K04257]
123641774: olfactory receptor [K04257]
123641775: olfactory receptor [K04257]
123641776: olfactory receptor [K04257]
123641777: olfactory receptor [K04257]
123641778: olfactory receptor [K04257]
123641779: olfactory receptor [K04257]
123641780: olfactory receptor [K04257]
123641782: olfactory receptor [K04257]
123641783: olfactory receptor [K04257]
123641784: olfactory receptor [K04257]
123641785: olfactory receptor [K04257]
123641786: olfactory receptor [K04257]
123641787: olfactory receptor [K04257]
123641790: olfactory receptor [K04257]
123641791: olfactory receptor [K04257]
123641792: olfactory receptor [K04257]
123641793: olfactory receptor [K04257]
123641794: olfactory receptor [K04257]
123641795: olfactory receptor [K04257]
123641798: olfactory receptor [K04257]
123641799: olfactory receptor [K04257]
123641800: olfactory receptor [K04257]
123641801: olfactory receptor [K04257]
123641802: olfactory receptor [K04257]
123641803: olfactory receptor [K04257]
123641804: olfactory receptor [K04257]
123641805: olfactory receptor [K04257]
123641806: olfactory receptor [K04257]
123641807: olfactory receptor [K04257]
123641809: olfactory receptor [K04257]
123641810: olfactory receptor [K04257]
123641811: olfactory receptor [K04257]
123641812: olfactory receptor [K04257]
123641813: olfactory receptor [K04257]
123641814: olfactory receptor [K04257]
123641815: olfactory receptor [K04257]
123641816: olfactory receptor [K04257]
123641817: olfactory receptor [K04257]
123641818: olfactory receptor [K04257]
123641820: olfactory receptor [K04257]
123641821: olfactory receptor [K04257]
123641822: olfactory receptor [K04257]
123641823: olfactory receptor [K04257]
123641824: olfactory receptor [K04257]
123641825: olfactory receptor [K04257]
123641826: olfactory receptor [K04257]
123641827: olfactory receptor [K04257]
123641828: olfactory receptor [K04257]
123641829: olfactory receptor [K04257]
123641831: olfactory receptor [K04257]
123641832: olfactory receptor [K04257]
123641833: olfactory receptor [K04257]
123641834: olfactory receptor [K04257]
123641835: olfactory receptor [K04257]
123641836: olfactory receptor [K04257]
123641837: olfactory receptor [K04257]
123641838: olfactory receptor [K04257]
123641839: olfactory receptor [K04257]
123641840: olfactory receptor [K04257]
123641841: olfactory receptor [K04257]
123641842: olfactory receptor [K04257]
123641843: olfactory receptor [K04257]
123641844: olfactory receptor [K04257]
123641845: olfactory receptor [K04257]
123641846: olfactory receptor [K04257]
123641847: olfactory receptor [K04257]
123641849: olfactory receptor [K04257]
123641851: olfactory receptor [K04257]
123641852: olfactory receptor [K04257]
123641853: olfactory receptor [K04257]
123641854: olfactory receptor [K04257]
123641855: olfactory receptor [K04257]
123641856: olfactory receptor [K04257]
123641857: olfactory receptor [K04257]
123641858: olfactory receptor [K04257]
123641863: olfactory receptor [K04257]
123641866: olfactory receptor [K04257]
123641880: olfactory receptor [K04257]
123641893: olfactory receptor [K04257]
123641929: olfactory receptor [K04257]
123641930: olfactory receptor [K04257]
123641931: olfactory receptor [K04257]
123641932: olfactory receptor [K04257]
123641933: olfactory receptor [K04257]
123641939: olfactory receptor [K04257]
123641941: olfactory receptor [K04257]
123641942: olfactory receptor [K04257]
123641943: olfactory receptor [K04257]
123641944: olfactory receptor [K04257]
123641955: olfactory receptor [K04257]
123641964: olfactory receptor [K04257]
123641965: olfactory receptor [K04257]
123642009: LOW QUALITY PROTEIN: guanylate cyclase D-like [K12321; EC 4.6.1.2]
123642010: olfactory receptor [K04257]
123642013: olfactory receptor [K04257]
123642014: olfactory receptor [K04257]
123642015: olfactory receptor [K04257]
123642016: olfactory receptor [K04257]
123642017: olfactory receptor [K04257]
123642018: olfactory receptor [K04257]
123642020: olfactory receptor [K04257]
123642021: olfactory receptor [K04257]
123642022: olfactory receptor [K04257]
123642024: olfactory receptor [K04257]
123642025: olfactory receptor [K04257]
123642026: olfactory receptor [K04257]
123642027: olfactory receptor [K04257]
123642028: olfactory receptor [K04257]
123642029: olfactory receptor [K04257]
123642031: olfactory receptor [K04257]
123642032: olfactory receptor [K04257]
123642033: olfactory receptor [K04257]
123642034: olfactory receptor [K04257]
123642036: olfactory receptor [K04257]
123642037: olfactory receptor [K04257]
123642038: olfactory receptor [K04257]
123642039: olfactory receptor [K04257]
123642040: olfactory receptor [K04257]
123642041: olfactory receptor [K04257]
123642042: olfactory receptor [K04257]
123642043: olfactory receptor [K04257]
123642044: olfactory receptor [K04257]
123642045: olfactory receptor [K04257]
123642046: olfactory receptor [K04257]
123642047: olfactory receptor [K04257]
123642049: olfactory receptor [K04257]
OR56B2 (123642050): olfactory receptor [K04257]
123642051: olfactory receptor [K04257]
123642052: olfactory receptor [K04257]
123642053: olfactory receptor [K04257]
123642054: olfactory receptor [K04257]
123642056: olfactory receptor [K04257]
123642057: olfactory receptor [K04257]
123642058: olfactory receptor [K04257]
123642059: olfactory receptor [K04257]
123642060: olfactory receptor [K04257]
123642061: olfactory receptor [K04257]
123642062: olfactory receptor [K04257]
123642063: olfactory receptor [K04257]
123642064: olfactory receptor [K04257]
123642065: olfactory receptor [K04257]
123642067: olfactory receptor [K04257]
123642069: olfactory receptor [K04257]
123642070: olfactory receptor [K04257]
123642071: olfactory receptor [K04257]
123642072: olfactory receptor [K04257]
123642073: olfactory receptor [K04257]
123642097: olfactory receptor [K04257]
123642098: olfactory receptor [K04257]
123642099: olfactory receptor [K04257]
123642101: olfactory receptor [K04257]
123642104: olfactory receptor [K04257]
123642106: olfactory receptor [K04257]
123642107: olfactory receptor [K04257]
123642108: olfactory receptor [K04257]
123642109: olfactory receptor [K04257]
123642110: olfactory receptor [K04257]
123642112: olfactory receptor [K04257]
123642113: olfactory receptor [K04257]
123642114: olfactory receptor [K04257]
123642115: olfactory receptor [K04257]
123642116: olfactory receptor [K04257]
123642117: olfactory receptor [K04257]
123642118: olfactory receptor [K04257]
123642119: olfactory receptor [K04257]
123642120: olfactory receptor [K04257]
123642121: olfactory receptor [K04257]
123642123: olfactory receptor [K04257]
123642124: olfactory receptor [K04257]
123642125: olfactory receptor [K04257]
123642126: olfactory receptor [K04257]
123642127: olfactory receptor [K04257]
123642128: olfactory receptor [K04257]
123642129: olfactory receptor [K04257]
123642130: olfactory receptor [K04257]
123642131: olfactory receptor [K04257]
123642132: olfactory receptor [K04257]
123642134: olfactory receptor [K04257]
123642136: olfactory receptor [K04257]
123642137: olfactory receptor [K04257]
123642138: olfactory receptor [K04257]
123642139: olfactory receptor [K04257]
123642140: olfactory receptor [K04257]
123642141: olfactory receptor [K04257]
123642142: olfactory receptor [K04257]
123642143: olfactory receptor [K04257]
123642144: olfactory receptor [K04257]
123642145: olfactory receptor [K04257]
123642146: olfactory receptor [K04257]
123642164: olfactory receptor [K04257]
123642190: olfactory receptor [K04257]
123642191: olfactory receptor [K04257]
123642227: olfactory receptor [K04257]
123642280: olfactory receptor [K04257]
123642287: olfactory receptor [K04257]
123642294: olfactory receptor [K04257]
123642302: olfactory receptor [K04257]
123642315: olfactory receptor [K04257]
123642321: olfactory receptor [K04257]
123642328: olfactory receptor [K04257]
123642330: olfactory receptor [K04257]
123642331: olfactory receptor [K04257]
123642333: olfactory receptor [K04257]
123642338: olfactory receptor [K04257]
123642346: olfactory receptor [K04257]
123642347: olfactory receptor [K04257]
CNGA4 (123642349): cyclic nucleotide-gated cation channel alpha-4 [K04951]
123642353: olfactory receptor [K04257]
123642360: olfactory receptor [K04257]
123642361: olfactory receptor [K04257]
123642364: olfactory receptor [K04257]
123642372: olfactory receptor [K04257]
123642373: olfactory receptor [K04257]
123642374: olfactory receptor [K04257]
123642375: olfactory receptor [K04257]
123642376: olfactory receptor [K04257]
123642377: olfactory receptor [K04257]
123642378: olfactory receptor [K04257]
123642379: olfactory receptor [K04257]
123642380: olfactory receptor [K04257]
123642384: olfactory receptor [K04257]
123642386: olfactory receptor [K04257]
123642388: olfactory receptor [K04257]
123642389: olfactory receptor [K04257]
123642390: olfactory receptor [K04257]
123642391: olfactory receptor [K04257]
123642392: olfactory receptor [K04257]
123642393: olfactory receptor [K04257]
123642396: olfactory receptor [K04257]
123642397: olfactory receptor [K04257]
123642398: olfactory receptor [K04257]
123642400: olfactory receptor [K04257]
123642408: olfactory receptor [K04257]
123642419: olfactory receptor [K04257]
123642427: olfactory receptor [K04257]
123642445: olfactory receptor [K04257]
123642450: olfactory receptor [K04257]
123642454: olfactory receptor [K04257]
123642459: olfactory receptor [K04257]
123642461: olfactory receptor [K04257]
123642607: olfactory receptor [K04257]
123642608: olfactory receptor [K04257]
123642609: olfactory receptor [K04257]
123642714: olfactory receptor [K04257]
123642715: olfactory receptor [K04257]
123642716: olfactory receptor [K04257]
123642718: olfactory receptor [K04257]
123642719: olfactory receptor [K04257]
123642720: olfactory receptor [K04257]
123642721: olfactory receptor [K04257]
123642722: olfactory receptor [K04257]
123642723: olfactory receptor [K04257]
123642725: olfactory receptor [K04257]
123642726: olfactory receptor [K04257]
123642738: olfactory receptor [K04257]
123642739: olfactory receptor [K04257]
123642741: olfactory receptor [K04257]
123642742: olfactory receptor [K04257]
123642743: olfactory receptor [K04257]
123642744: olfactory receptor [K04257]
123642745: olfactory receptor [K04257]
123642749: olfactory receptor [K04257]
GRK2 (123642864): beta-adrenergic receptor kinase 1 [K00910; EC 2.7.11.15]
PDE1A (123643211): calcium/calmodulin-dependent 3',5'-cyclic nucleotide phosphodiesterase 1A isoform X1 [K13755; EC 3.1.4.17]
123643467: olfactory receptor [K04257]
123643777: olfactory receptor [K04257]
SLC24A4 (123645223): sodium/potassium/calcium exchanger 4 isoform X1 [K13752]
NCALD (123645242): neurocalcin-delta [K19695]
CALM1 (123645611): calmodulin-1 [K02183]
123645647: olfactory receptor [K04257]
123645648: olfactory receptor [K04257]
123645650: olfactory receptor [K04257]
123645651: olfactory receptor [K04257]
123645652: olfactory receptor [K04257]
123645653: olfactory receptor [K04257]
123645665: olfactory receptor [K04257]
123645666: olfactory receptor [K04257]
123645674: olfactory receptor [K04257]
123645845: olfactory receptor [K04257]
123645846: olfactory receptor [K04257]
123645847: olfactory receptor [K04257]
123645876: olfactory receptor [K04257]
123645982: olfactory receptor [K04257]
123646029: olfactory receptor [K04257]
123646085: olfactory receptor [K04257]
123646092: olfactory receptor [K04257]
123646098: olfactory receptor [K04257]
123646109: olfactory receptor [K04257]
123646110: olfactory receptor [K04257]
123646111: olfactory receptor [K04257]
123646112: olfactory receptor [K04257]
123646113: olfactory receptor [K04257]
123646115: olfactory receptor [K04257]
123646121: olfactory receptor [K04257]
123646127: olfactory receptor [K04257]
123646137: olfactory receptor [K04257]
123646138: olfactory receptor [K04257]
123646140: olfactory receptor [K04257]
123646141: olfactory receptor [K04257]
123646142: olfactory receptor [K04257]
123646143: olfactory receptor [K04257]
123646146: olfactory receptor [K04257]
123646253: olfactory receptor [K04257]
123646267: olfactory receptor [K04257]
123646545: olfactory receptor [K04257]
123646548: olfactory receptor [K04257]
123646920: olfactory receptor [K04257]
123646921: olfactory receptor [K04257]
123646937: olfactory receptor [K04257]
123646938: olfactory receptor [K04257]
123646988: olfactory receptor [K04257]
123646989: olfactory receptor [K04257]
123646990: olfactory receptor [K04257]
123647050: olfactory receptor [K04257]
123647072: olfactory receptor [K04257]
123647092: olfactory receptor [K04257]
123647123: olfactory receptor [K04257]
123647127: olfactory receptor [K04257]
PDE1C (123647146): calcium/calmodulin-dependent 3',5'-cyclic nucleotide phosphodiesterase 1C isoform X1 [K13755; EC 3.1.4.17]
123647179: olfactory receptor [K04257]
123647187: olfactory receptor [K04257]
123647205: olfactory receptor [K04257]
123647320: olfactory receptor [K04257]
123647327: olfactory receptor [K04257]
123647344: olfactory receptor [K04257]
123647439: olfactory receptor [K04257]
CAMK2B (123647608): calcium/calmodulin-dependent protein kinase type II subunit beta isoform X1 [K04515; EC 2.7.11.17]
123648798: olfactory receptor [K04257]
123648850: olfactory receptor [K04257]
123648903: olfactory receptor [K04257]
123648937: olfactory receptor [K04257]
123648939: olfactory receptor [K04257]
123648940: olfactory receptor [K04257]
123648953: olfactory receptor [K04257]
123648965: olfactory receptor [K04257]
123648968: olfactory receptor [K04257]
123648969: olfactory receptor [K04257]
123648973: olfactory receptor [K04257]
123648974: olfactory receptor [K04257]
123648981: olfactory receptor [K04257]
123648991: olfactory receptor [K04257]
123649012: olfactory receptor [K04257]
123649107: olfactory receptor [K04257]
123649109: olfactory receptor [K04257]
123649111: olfactory receptor [K04257]
123649134: olfactory receptor [K04257]
123649135: olfactory receptor [K04257]
123649137: olfactory receptor [K04257]
123649141: olfactory receptor [K04257]
123649144: olfactory receptor [K04257]
123649181: olfactory receptor [K04257]
123649209: olfactory receptor [K04257]
123649222: olfactory receptor [K04257]
123649238: olfactory receptor [K04257]
123649294: olfactory receptor [K04257]
123649347: olfactory receptor [K04257]
123649349: olfactory receptor [K04257]
123649351: olfactory receptor [K04257]
123649370: olfactory receptor [K04257]
123649371: olfactory receptor [K04257]
123649374: olfactory receptor [K04257]
123649375: olfactory receptor [K04257]
123649376: olfactory receptor [K04257]
123649377: olfactory receptor [K04257]
123649378: olfactory receptor [K04257]
123649380: olfactory receptor [K04257]
123649383: olfactory receptor [K04257]
123649385: olfactory receptor [K04257]
123649390: olfactory receptor [K04257]
123649403: olfactory receptor [K04257]
123649405: olfactory receptor [K04257]
123649407: olfactory receptor [K04257]
123649408: olfactory receptor [K04257]
123649410: olfactory receptor [K04257]
123649411: olfactory receptor [K04257]
123649414: olfactory receptor [K04257]
123649415: olfactory receptor [K04257]
123649416: olfactory receptor [K04257]
123649417: olfactory receptor [K04257]
123649419: olfactory receptor [K04257]
123649421: olfactory receptor [K04257]
123649429: olfactory receptor [K04257]
123649430: olfactory receptor [K04257]
123649431: olfactory receptor [K04257]
123649435: olfactory receptor [K04257]
123649756: olfactory receptor [K04257]
123649757: olfactory receptor [K04257]
123649758: olfactory receptor [K04257]
123649964: olfactory receptor [K04257]
123650025: olfactory receptor [K04257]
CAMK2G (123650285): calcium/calmodulin-dependent protein kinase type II subunit gamma isoform X1 [K04515; EC 2.7.11.17]
PRKG1 (123650455): cGMP-dependent protein kinase 1 isoform X1 [K07376; EC 2.7.11.12]
GUCY2D (123650915): retinal guanylyl cyclase 1 [K12321; EC 4.6.1.2]

Compounds on the reference map, across all species
AMP; Calcium cation; GMP; Potassium cation; 3',5'-Cyclic AMP; Cl-; 3',5'-Cyclic GMP; Sodium cation

Related pathways
Purine metabolism; cAMP signaling pathway
